NDUFA10: predicted functional interactions
Reactome functional interaction network. Organism: Homo sapiens.

- NDUFA10 has a predicted functional interaction (classifier score) with COX4I1 (0.94), COX5A (0.96), COX5B (0.92), COX6B1 (0.98), COX7A1 (0.89), COX7B (0.89), COX8A (0.90), CYC1 (0.98), MT-ND4L (0.91), NDUFA4 (0.95), PDHA1 (0.92), SDHB (0.93), UQCR10 (0.91), UQCRC1 (0.98), UQCRC2 (0.96), UQCRFS1 (0.92), UQCRH (0.89).